Organism: Ceratophyllum demersum
Source: MapMan bin assignment (PLAZA 5.0)

Genes assigned to this bin (1):
- CDE03G0454

MapMan bin: Protein biosynthesis > ribosome biogenesis > rRNA biosynthesis > post-transcriptional rRNA modification > pseudouridylation > H/ACA small nucleolar ribonucleoprotein (snoRNP) rRNA pseudouridylation complex > core component Nop10
Identifier: 17.1.1.2.2.1.3
Parent bin: Protein biosynthesis > ribosome biogenesis > rRNA biosynthesis > post-transcriptional rRNA modification > pseudouridylation > H/ACA small nucleolar ribonucleoprotein (snoRNP) rRNA pseudouridylation complex
